MapMan bin: Photosynthesis > carbon dioxide-bicarbonate interconversion > beta-type carbonic anhydrase
Species: Triticum aestivum
Database: MapMan bin assignment (PLAZA 5.0)
Identifier: 1.5.2
Parent bin: Photosynthesis > carbon dioxide-bicarbonate interconversion

Genes assigned to this bin (16):
LOC123104020, LOC123070202, LOC123112251, LOC123169615, LOC123121770, LOC123078640, LOC123160552, LOC123166700, LOC123061567, LOC123058399, LOC123160482, LOC123149010, LOC123149008, LOC123149009, LOC123078641, LOC123070200
